Organism: Vibrio aquimaris. Proteins placed by automatic annotation (unreviewed entries).

Sub-pathway: 2-amino-4-hydroxy-6-hydroxymethyl-7,8-dihydropteridine diphosphate from 7,8-dihydroneopterin triphosphate
Step 3 of 4: dihydroneopterin aldolase (EC 4.1.2.25); 7,8-dihydroneopterin epimerase (EC 5.1.99.8). Genes: folB (FIV01_12485, A0A5P9CLS9)
  7,8-dihydroneopterin = 6-hydroxymethyl-7,8-dihydropterin + glycolaldehyde [RHEA:10540]
  7,8-dihydroneopterin = 7,8-dihydromonapterin [RHEA:45328]

Sub-pathway: 7,8-dihydrofolate from 2-amino-4-hydroxy-6-hydroxymethyl-7,8-dihydropteridine diphosphate and 4-aminobenzoate
Step 2 of 2: tetrahydrofolate synthase (EC 6.3.2.17); dihydrofolate synthase (EC 6.3.2.12). Genes: folC (FIV01_10520, A0A5P9CLK3)
  (6S)-5,6,7,8-tetrahydrofolyl-(gamma-L-Glu)(n) + L-glutamate + ATP = (6S)-5,6,7,8-tetrahydrofolyl-(gamma-L-Glu)(n+1) + ADP + phosphate + H(+) [RHEA:10580]
  7,8-dihydropteroate + L-glutamate + ATP = 7,8-dihydrofolate + ADP + phosphate + H(+) [RHEA:23584]
  10-formyltetrahydrofolyl-(gamma-L-Glu)(n) + L-glutamate + ATP = 10-formyltetrahydrofolyl-(gamma-L-Glu)(n+1) + ADP + phosphate + H(+) [RHEA:51904]
  (6R)-5,10-methylenetetrahydrofolyl-(gamma-L-Glu)(n) + L-glutamate + ATP = (6R)-5,10-methylenetetrahydrofolyl-(gamma-L-Glu)(n+1) + ADP + phosphate + H(+) [RHEA:51912]

Sub-pathway: 5,6,7,8-tetrahydrofolate from 7,8-dihydrofolate
Step 1 of 1: dihydrofolate reductase (EC 1.5.1.3). Genes: dhfrIII (FIV01_02220, A0A5P9CG71)
  (6S)-5,6,7,8-tetrahydrofolate + NADP(+) = 7,8-dihydrofolate + NADPH + H(+) [RHEA:15009]

Not placed at a step:
Other members. Genes: folK2 (FIV01_12480, A0A5P9CLT0), folK1 (FIV01_12275, A0A5P9CN95)

Pathway: tetrahydrofolate biosynthesis (cofactor biosynthesis) in Vibrio aquimaris.
